Sesquiterpenoid and triterpenoid biosynthesis - Algihabitans albus
KEGG pathway aalu00909
Organism: Algihabitans albus (Prokaryotes > Bacteria > Alphaproteobacteria > Algihabitans)
Projected from a reference pathway through KEGG orthologs, so not all of it need apply to this organism.
Only part of this genome's gene assignments is listed here.
Class: Metabolism > Metabolism of terpenoids and polyketides

[Reactions]
Squalene <=> Diploptene (R07322, EC 5.4.99.17). Catalysed by squalene-hopene/tetraprenyl-beta-curcumene cyclase: shc (ABWI00_08800).
Squalene => Diplopterol. Squalene + H2O <=> Diplopterol (R07323, EC 4.2.1.129). Catalysed by squalene-hopene/tetraprenyl-beta-curcumene cyclase: shc.
